Organism: Mus musculus (translated from human by orthology)
Evidence: text mining, prediction, high-throughput screens or automatic expansion of pathway diagrams; not curated as such by hand

Text-mined or predicted regulation:
Prkacb (cAMP-dependent protein kinase catalytic subunit beta) acts on [this gene product] [NetworKIN; PMID 17570479]
Transcription factors without a cited paper, each regulates transcription of [this gene product]: Cebpa, Ets1, Foxa1, Foxp1, Gata2, Hnf4a, Prdm14, Spi1, Stat1, Tal1 [PAZAR, DoRothEA confidence D]; Ctcf [ARACNe-GTEx, PAZAR, DoRothEA confidence D]; Hes1, Usf2 [ReMap, DoRothEA confidence D]; Usf1 [ENCODE-proximal]
Phosphorylation at Ser273 by Prkacb [KEA; PMID 17570479]

Target: Trappc8
Identifier: A0A286YCX6